Organism: Hyunsoonleella flava. Proteins placed by automatic annotation (unreviewed entries).

Sub-pathway: L-cysteine from L-serine
Step 2 of 2: cysteine synthase (EC 2.5.1.47). Genes: cysM (EYD45_11040, A0A4Q9FDD4)
  O-acetyl-L-serine + hydrogen sulfide = L-cysteine + acetate [RHEA:14829]

Pathway: L-cysteine biosynthesis (amino-acid biosynthesis) in Hyunsoonleella flava.
